Carotenoid biosynthesis - Citrus sinensis (Valencia orange)
KEGG pathway cit00906
Organism: Citrus sinensis (Valencia orange) (Eukaryotes > Plants > Eudicots > Rue family)
Genes are placed on KEGG's reference pathway by orthology. The organism may not use every step.
Class: Metabolism > Metabolism of terpenoids and polyketides

## Lycopene biosynthesis, geranylgeranyl-PP => lycopene (module M00097, complete in this genome)
1. Geranylgeranyl diphosphate => Prephytoene diphosphate. 2 Geranylgeranyl diphosphate <=> Diphosphate + Prephytoene diphosphate (R02065, EC 2.5.1.32). Catalysed by 15-cis-phytoene synthase: CitPSY (102578001), 102614132.
2. Prephytoene diphosphate => 15-cis-Phytoene. Prephytoene diphosphate <=> Diphosphate + 15-cis-Phytoene (R04218, EC 2.5.1.32). Catalysed by 15-cis-phytoene synthase: CitPSY, 102614132.
3. 15-cis-Phytoene => 15,9'-dicis-Phytofluene. 15-cis-Phytoene + Plastoquinone <=> 15,9'-dicis-Phytofluene + Plastoquinol (R09653, EC 1.3.5.5). Catalysed by 15-cis-phytoene desaturase: CitPDS (102577966).
4. 15,9'-dicis-Phytofluene => 9,15,9'-tricis-zeta-Carotene. 15,9'-dicis-Phytofluene + Plastoquinone <=> 9,15,9'-tricis-zeta-Carotene + Plastoquinol (R09654, EC 1.3.5.5). Catalysed by 15-cis-phytoene desaturase: CitPDS.
5. 9,15,9'-tricis-zeta-Carotene <=> 9,9'-dicis-zeta-Carotene (R09655, EC 5.2.1.12). Catalysed by zeta-carotene isomerase: 102630760.
6. 9,9'-dicis-zeta-Carotene => 7,9,9'-tricis-Neurosporene. 9,9'-dicis-zeta-Carotene + Quinone <=> 7,9,9'-tricis-Neurosporene + Hydroquinone (R09656, EC 1.3.5.6). Catalysed by zeta-carotene desaturase: CitZDS (102577969).
7. 7,9,9'-tricis-Neurosporene => 7,9,7',9'-tetracis-Lycopene. 7,9,9'-tricis-Neurosporene + Quinone <=> 7,9,7',9'-tetracis-Lycopene + Hydroquinone (R09658, EC 1.3.5.6). Catalysed by zeta-carotene desaturase: CitZDS.
8. 7,9,7',9'-tetracis-Lycopene <=> Lycopene (R07512, EC 5.2.1.13). Catalysed by prolycopene isomerase: 102577949.
9. From the product of step 2: 15-cis-Phytoene => all-trans-Phytofluene. Reaction R09692. No gene is listed for this step.
10. all-trans-Phytofluene => all-trans-zeta-Carotene. all-trans-Phytofluene + Acceptor <=> all-trans-zeta-Carotene + Reduced acceptor (R04787, EC 1.3.5.5). Catalysed by 15-cis-phytoene desaturase: CitPDS.
11. all-trans-zeta-Carotene => all-trans-Neurosporene. all-trans-zeta-Carotene + Reduced acceptor + Oxygen <=> all-trans-Neurosporene + 2 H2O + Acceptor (R04798, EC 1.3.5.6). Catalysed by zeta-carotene desaturase: CitZDS.
12. all-trans-Neurosporene => Lycopene. all-trans-Neurosporene + Reduced acceptor + Oxygen <=> Lycopene + Acceptor + 2 H2O (R04800, EC 1.3.5.6). Catalysed by zeta-carotene desaturase: CitZDS.

## Abscisic acid biosynthesis, plants, 9'-cis-neoxanthin/9-cis-violaxanthin => abscisic acid (module M00372, complete in this genome)
1. 9'-cis-Neoxanthin => Xanthoxin. 9'-cis-Neoxanthin + Oxygen <=> Xanthoxin + C25-Allenic-apo-aldehyde (R06952, EC 1.13.11.51). Catalysed by 9-cis-epoxycarotenoid dioxygenase: NCED (102578064), CitNCED2 (102578070), 102612016, 102612995, 102621234, 102621818.
2. New starting compound: 9-cis-Violaxanthin => Xanthoxin. 9-cis-Violaxanthin + Oxygen <=> Xanthoxin + C25-Epoxy-apo-aldehyde (R06953, EC 1.13.11.51). Catalysed by 9-cis-epoxycarotenoid dioxygenase: NCED, CitNCED2, 102612016, 102612995, 102621234, 102621818.
3. Xanthoxin => Abscisic aldehyde. Xanthoxin + NAD+ <=> Abscisic aldehyde + NADH + H+ (R06954, EC 1.1.1.288). Catalysed by xanthoxin dehydrogenase: ABA2 (102577974).
4. Abscisic aldehyde => Abscisate. Abscisic aldehyde + H2O + Oxygen <=> Abscisate + Hydrogen peroxide (R06957, EC 1.2.3.14). Catalysed by abscisic-aldehyde oxidase: 102577956, 102613694, 102613995.

## Lutein biosynthesis, plants, lycopene => lutein (module M01040, complete in this genome)
1. Lycopene <=> delta-Carotene (R06963, EC 5.5.1.18). Catalysed by lycopene epsilon-cyclase: 102578059.
2. delta-Carotene <=> alpha-Carotene (R06962, EC 5.5.1.19). Catalysed by lycopene beta-cyclase: CitLCYb (102578042).
3. alpha-Carotene => Zeinoxanthin. alpha-Carotene + 2 Reduced ferredoxin + H+ + Oxygen <=> Zeinoxanthin + 2 Oxidized ferredoxin + H2O (R07530, EC 1.14.15.24, 1.14.-.-). Catalysed by beta-carotene 3-hydroxylase: chyB (102578021), 102617763; beta-ring hydroxylase: 102620327.
4. Zeinoxanthin => Lutein. Zeinoxanthin + [Reduced NADPH---hemoprotein reductase] + Oxygen <=> Lutein + [Oxidized NADPH---hemoprotein reductase] + H2O (R07531, EC 1.14.14.158). Catalysed by carotenoid epsilon hydroxylase: 102625870.

## Xanthophyll cycle (module M01046, complete in this genome)
1. Violaxanthin => Antheraxanthin. Violaxanthin + Ascorbate <=> Antheraxanthin + Dehydroascorbate + H2O (R07178, EC 1.23.5.1). Catalysed by violaxanthin de-epoxidase: VDE (102577994).
2. Antheraxanthin => Zeaxanthin. Antheraxanthin + Ascorbate <=> Zeaxanthin + Dehydroascorbate + H2O (R07179, EC 1.23.5.1). Catalysed by violaxanthin de-epoxidase: VDE.
3. Zeaxanthin => Antheraxanthin. Zeaxanthin + 2 Reduced ferredoxin + 2 H+ + Oxygen <=> Antheraxanthin + 2 Oxidized ferredoxin + H2O (R06946, EC 1.14.15.21). Catalysed by zeaxanthin epoxidase: 102577984, 102619293.
4. Antheraxanthin => Violaxanthin. Antheraxanthin + 2 Reduced ferredoxin + 2 H+ + Oxygen <=> Violaxanthin + 2 Oxidized ferredoxin + H2O (R06947, EC 1.14.15.21). Catalysed by zeaxanthin epoxidase: 102577984, 102619293.

## Zeaxanthin biosynthesis, lycopene => beta-carotene => zeaxanthin (module M01045, complete in this genome)
1. Lycopene <=> gamma-Carotene (R05341, EC 5.5.1.19). Catalysed by lycopene beta-cyclase: CitLCYb.
2. gamma-Carotene <=> beta-Carotene (R03824, EC 5.5.1.19). Catalysed by lycopene beta-cyclase: CitLCYb.
3. beta-Carotene => beta-Cryptoxanthin. beta-Carotene + 2 Reduced ferredoxin + H+ + Oxygen <=> beta-Cryptoxanthin + 2 Oxidized ferredoxin + H2O (R07558, EC 1.14.15.24, 1.14.-.-). Catalysed by beta-carotene 3-hydroxylase: chyB, 102617763; beta-ring hydroxylase: 102620327.
4. beta-Cryptoxanthin => Zeaxanthin. beta-Cryptoxanthin + 2 Reduced ferredoxin + H+ + Oxygen <=> Zeaxanthin + 2 Oxidized ferredoxin + H2O (R07559, EC 1.14.15.24, 1.14.-.-). Catalysed by beta-carotene 3-hydroxylase: chyB, 102617763; beta-ring hydroxylase: 102620327.

## Further reactions
- Canthaxanthin => Phoenicoxanthin. Canthaxanthin + 2 Reduced ferredoxin + H+ + Oxygen <=> Phoenicoxanthin + 2 Oxidized ferredoxin + H2O (R07568, EC 1.14.15.24). Catalysed by beta-carotene 3-hydroxylase: chyB, 102617763.
- Phoenicoxanthin => Astaxanthin. Phoenicoxanthin + 2 Reduced ferredoxin + H+ + Oxygen <=> Astaxanthin + 2 Oxidized ferredoxin + H2O (R07572, EC 1.14.15.24). Catalysed by beta-carotene 3-hydroxylase: chyB, 102617763.
- Prephytoene diphosphate => 15-cis-Phytoene. Prephytoene diphosphate <=> all-trans-Phytoene + Diphosphate (R07270, EC 2.5.1.32). Catalysed by 15-cis-phytoene synthase: CitPSY, 102614132.
- 15-cis-Phytoene => all-trans-Phytofluene. all-trans-Phytoene + Acceptor <=> all-trans-Phytofluene + Reduced acceptor (R04786, EC 1.3.5.5). Catalysed by 15-cis-phytoene desaturase: CitPDS.
- all-trans-Neurosporene <=> beta-Zeacarotene (R04801, EC 5.5.1.19). Catalysed by lycopene beta-cyclase: CitLCYb.
- beta-Zeacarotene <=> 7,8-Dihydro-beta-carotene (R07856, EC 5.5.1.19). Catalysed by lycopene beta-cyclase: CitLCYb.
- Abscisate => 8'-Hydroxyabscisate. Abscisate + [Reduced NADPH---hemoprotein reductase] + Oxygen <=> 8'-Hydroxyabscisate + [Oxidized NADPH---hemoprotein reductase] + H2O (R07202, EC 1.14.14.137). Catalysed by (+)-abscisic acid 8'-hydroxylase: 102608755, CYP707A4 (102611561), CYP707A1 (102613470), CYP707A3 (102616423), CYP707A2 (102627021).
- Abscisate => Abscisic acid glucose ester. Abscisate + UDP-glucose <=> Abscisic acid glucose ester + UDP (R07575, EC 2.4.1.263). Catalysed by abscisate beta-glucosyltransferase: AOG (102578000).
- delta-Carotene <=> epsilon-Carotene (R07840, EC 5.5.1.18). Catalysed by lycopene epsilon-cyclase: 102578059.
- alpha-Carotene => alpha-Cryptoxanthin. alpha-Carotene + [Reduced NADPH---hemoprotein reductase] + Oxygen <=> alpha-Cryptoxanthin + [Oxidized NADPH---hemoprotein reductase] + H2O (R07850, EC 1.14.14.158). Catalysed by carotenoid epsilon hydroxylase: 102625870.
- alpha-Cryptoxanthin => Lutein. alpha-Cryptoxanthin + 2 Reduced ferredoxin + H+ + Oxygen <=> Lutein + 2 Oxidized ferredoxin + H2O (R07851, EC 1.14.15.24). Catalysed by beta-carotene 3-hydroxylase: chyB, 102617763.
- beta-Carotene <=> 9-cis-beta-Carotene (R10282, EC 5.2.1.14). Catalysed by beta-carotene isomerase: 102617968.
- 9-cis-beta-Carotene => 9-cis-10'-Apo-beta-carotenal. 9-cis-beta-Carotene + Oxygen <=> 9-cis-10'-Apo-beta-carotenal + beta-Ionone (R10557, EC 1.13.11.68). Catalysed by 9-cis-beta-carotene 9',10'-cleaving dioxygenase: 102626434.
- 9-cis-10'-Apo-beta-carotenal => Carlactone. 9-cis-10'-Apo-beta-carotenal + 2 Oxygen <=> Carlactone + (2E,4E,6E)-7-Hydroxy-4-methylhepta-2,4,6-trienal (R10558, EC 1.13.11.69). Catalysed by carlactone synthase / all-trans-10'-apo-beta-carotenal 13,14-cleaving dioxygenase: 102611969, 102612266.
- Carlactone <=> (11R)-Carlactonoic acid (R13560). Catalysed by carlactone C-19 oxidase: 102619882, 102628671.
- (11R)-Carlactonoic acid => (11R)-Methyl carlactonoate. (11R)-Carlactonoic acid + S-Adenosyl-L-methionine <=> (11R)-Methyl carlactonoate + S-Adenosyl-L-homocysteine (R13561, EC 2.1.1.-). Catalysed by carlactonoate methyltransferase: 102624842.
- (11R)-Methyl carlactonoate => (11R)-Hydroxymethyl carlactonoate. (11R)-Methyl carlactonoate + 2-Oxoglutarate + Oxygen <=> (11R)-Hydroxymethyl carlactonoate + Succinate + CO2 (R13562, EC 1.14.11.-). Catalysed by methylcarlactonoate oxidoreductase: 102625494.
- Echinenone => 3'-Hydroxyechinenone. Echinenone + 2 Reduced ferredoxin + H+ + Oxygen <=> 3'-Hydroxyechinenone + 2 Oxidized ferredoxin + H2O (R07561, EC 1.14.15.24). Catalysed by beta-carotene 3-hydroxylase: chyB, 102617763.
- 3'-Hydroxyechinenone => Adonixanthin. 3'-Hydroxyechinenone + 2 Reduced ferredoxin + H+ + Oxygen <=> Adonixanthin + 2 Oxidized ferredoxin + H2O (R07569, EC 1.14.15.24). Catalysed by beta-carotene 3-hydroxylase: chyB, 102617763.
- Echinenone => 3-Hydroxyechinenone. Echinenone + 2 Reduced ferredoxin + H+ + Oxygen <=> 3-Hydroxyechinenone + 2 Oxidized ferredoxin + H2O (R07562, EC 1.14.15.24). Catalysed by beta-carotene 3-hydroxylase: chyB, 102617763.
- 3-Hydroxyechinenone => Adonixanthin. 3-Hydroxyechinenone + 2 Reduced ferredoxin + H+ + Oxygen <=> Adonixanthin + 2 Oxidized ferredoxin + H2O (R07570, EC 1.14.15.24). Catalysed by beta-carotene 3-hydroxylase: chyB, 102617763.
- Violaxanthin <=> Capsorubin (R07320, EC 5.3.99.8). Catalysed by capsanthin/capsorubin synthase: 102625209.
- Antheraxanthin <=> Capsanthin (R07321, EC 5.3.99.8). Catalysed by capsanthin/capsorubin synthase: 102625209.

## Modules complete in this genome
- Abscisic acid biosynthesis, plants, 9'-cis-neoxanthin/9-cis-violaxanthin => abscisic acid (M00372)
- Lycopene biosynthesis, geranylgeranyl-PP => lycopene (M00097)
- Lutein biosynthesis, plants, lycopene => lutein (M01040)
- Xanthophyll cycle (M01046)
- Zeaxanthin biosynthesis, lycopene => beta-carotene => zeaxanthin (M01045)
